Organism: Aegilops tauschii
Source: MapMan bin assignment (PLAZA 5.0)

Genes assigned to this bin (3):
- AET7Gv20785800
- AET7Gv20188600
- AET3Gv20514400

MapMan bin: Protein modification > phosphorylation > TKL protein kinase superfamily > protein kinase (LRR-IV)
Identifier: 18.4.1.4
Parent bin: Protein modification > phosphorylation > TKL protein kinase superfamily
